Glycolysis in Aramus guarauna

Class: Carbohydrate degradation. Proteins placed by automatic annotation (unreviewed entries).

Sub-pathway: D-glyceraldehyde 3-phosphate and glycerone phosphate from D-glucose
Step 1 of 4: hexokinase (EC 2.7.1.1); glucokinase (EC 2.7.1.2). Genes: Hk1_0 (ARAGUA_R09176, A0A7L1SCA6), Hk1_1 (ARAGUA_R09183, A0A7L1SCC5), Hk2 (ARAGUA_R04104, A0A7L1TB38), Hk3 (ARAGUA_R12778, A0A7L1TFA1)
  D-glucose + ATP = D-glucose 6-phosphate + ADP + H(+) [RHEA:17825]
  a D-hexose + ATP = a D-hexose 6-phosphate + ADP + H(+) [RHEA:22740]
  D-fructose + ATP = D-fructose 6-phosphate + ADP + H(+) [RHEA:16125]
Step 2 of 4: glucose-6-phosphate isomerase (EC 5.3.1.9). Genes: Gpi (ARAGUA_R10993, A0A7L1SZN1)
  alpha-D-glucose 6-phosphate = beta-D-fructose 6-phosphate [RHEA:11816]
Step 3 of 4: 6-phosphofructokinase (EC 2.7.1.11). Genes: Pfkp (ARAGUA_R10031, A0A7L1SLF9), Pfkl_1 (ARAGUA_R07751, A0A7L1SZ11), Pfkl_0 (ARAGUA_R07749, A0A7L1T1L8), Pfkm_0 (ARAGUA_R14530, A0A7L1T6V7), Pfkm_1 (ARAGUA_R14531, A0A7L1TCG3)
  beta-D-fructose 6-phosphate + ATP = beta-D-fructose 1,6-bisphosphate + ADP + H(+) [RHEA:16109]
Step 4 of 4: fructose-bisphosphate aldolase (EC 4.1.2.13). Genes: Aldoa (ARAGUA_R02907, A0A7L1SW32), Aldoc (ARAGUA_R00545, A0A7L1SXZ9), Aldob (ARAGUA_R11504, A0A7L1SZ33)
  beta-D-fructose 1,6-bisphosphate = D-glyceraldehyde 3-phosphate + dihydroxyacetone phosphate [RHEA:14729]

Sub-pathway: D-glyceraldehyde 3-phosphate from glycerone phosphate
Step 1 of 1: triose-phosphate isomerase (EC 5.3.1.1); methylglyoxal synthase (EC 4.2.3.3). Genes: Tpi1 (ARAGUA_R09409, A0A7L1T4U2)
  D-glyceraldehyde 3-phosphate = dihydroxyacetone phosphate [RHEA:18585]
  dihydroxyacetone phosphate = methylglyoxal + phosphate [RHEA:17937]

Sub-pathway: pyruvate from D-glyceraldehyde 3-phosphate
Step 1 of 5: glyceraldehyde-3-phosphate dehydrogenase (phosphorylating) (EC 1.2.1.12); glyceraldehyde-3-phosphate dehydrogenase (NAD(P)(+)) (phosphorylating) (EC 1.2.1.59). Genes: Gapdh (ARAGUA_R06414, A0A7L1T1C0)
  D-glyceraldehyde 3-phosphate + phosphate + NAD(+) = (2R)-3-phospho-glyceroyl phosphate + NADH + H(+) [RHEA:10300]
  S-nitroso-L-cysteinyl-[GAPDH] + L-cysteinyl-[protein] = L-cysteinyl-[GAPDH] + S-nitroso-L-cysteinyl-[protein] [RHEA:66684]
Step 2 of 5: phosphoglycerate kinase (EC 2.7.2.3). Genes: Pgk (ARAGUA_R12505, A0A7L1SKE2)
  (2R)-3-phosphoglycerate + ATP = (2R)-3-phospho-glyceroyl phosphate + ADP [RHEA:14801]
Step 4 of 5: phosphopyruvate hydratase (EC 4.2.1.11). Genes: Eno1 (ARAGUA_R09746, A0A7L1SU83), Eno4 (ARAGUA_R07974, A0A7L1TF50)
  (2R)-2-phosphoglycerate = phosphoenolpyruvate + H2O [RHEA:10164]
Step 5 of 5: pyruvate kinase (EC 2.7.1.40). Genes: Pkm (ARAGUA_R13951, A0A7L1TCM5)
  pyruvate + ATP = phosphoenolpyruvate + ADP + H(+) [RHEA:18157]

Not placed at a step:
Other members. Genes: Eno2 (ARAGUA_R09410, A0A7L1T4T8)
